Lipoprotein biosynthesis (N-acyl transfer) in Sphingobium terrigena

Class: Protein modification. Proteins placed by automatic annotation (unreviewed entries).

Member: apolipoprotein N-acyltransferase (EC 2.3.1.269). Genes: lnt (D0Z70_05265, A0A418YWK1)
  N-terminal S-1,2-diacyl-sn-glyceryl-L-cysteinyl-[lipoprotein] + a glycerophospholipid = N-acyl-S-1,2-diacyl-sn-glyceryl-L-cysteinyl-[lipoprotein] + a 2-acyl-sn-glycero-3-phospholipid + H(+) [RHEA:48228]
